A KEGG organism pathway
Organism: Kwoniella shivajii (Eukaryotes > Fungi > Basidiomycetes > Tremellomycetes)
Projected from a reference pathway through KEGG orthologs, so not all of it need apply to this organism.

[Reaction sequence 1 (genes listed for only part of it)]
Step 1: Propanoyl-CoA <=> Propenoyl-CoA. Propanoyl-CoA + Oxygen <=> Propenoyl-CoA + Hydrogen peroxide (R12356, EC 1.3.3.6). Catalysed by acyl-CoA oxidase: IL334_005738 (87957868).
Step 2: Propenoyl-CoA <=> 3-Hydroxypropionyl-CoA. 3-Hydroxypropionyl-CoA <=> Propenoyl-CoA + H2O (R03045, EC 4.2.1.17, 4.2.1.-). Catalysed by enoyl-CoA hydratase: IL334_003650 (87955781); multifunctional beta-oxidation protein: IL334_004463 (87956594).
Step 3: 3-Hydroxypropionyl-CoA => 3-Hydroxypropanoate. 3-Hydroxypropanoate + CoA <=> 3-Hydroxypropionyl-CoA + H2O (R03158, EC 3.1.2.4). Catalysed by 3-hydroxyisobutyryl-CoA hydrolase: IL334_003366 (87955497).
Step 4: 3-Hydroxypropanoate <=> 3-Oxopropanoate. Reaction R01608. No gene is listed for this step.
Step 5: 3-Oxopropanoate => Acetyl-CoA. 3-Oxopropanoate + CoA + NAD+ <=> Acetyl-CoA + CO2 + NADH + H+ (R00705, EC 1.2.1.18, 1.2.1.27). Catalysed by malonate-semialdehyde dehydrogenase (acetylating) / methylmalonate-semialdehyde dehydrogenase: IL334_007146 (87959276). Alternatively: 3-Oxopropanoate + CoA + NADP+ <=> Acetyl-CoA + CO2 + NADPH + H+ (R00706, EC 1.2.1.18). Catalysed by malonate-semialdehyde dehydrogenase (acetylating) / methylmalonate-semialdehyde dehydrogenase: IL334_007146.

[Further reactions]
- (2S,3R)-3-Hydroxybutane-1,2,3-tricarboxylate <=> Succinate. (2S,3R)-3-Hydroxybutane-1,2,3-tricarboxylate <=> Pyruvate + Succinate (R00409, EC 4.1.3.30). Catalysed by isocitrate/methylisocitrate lyase: IL334_000281 (87952412), IL334_004152 (87956283).
- Propanoyl-CoA <=> Propionyladenylate. Propionyladenylate + CoA <=> AMP + Propanoyl-CoA (R00926, EC 6.2.1.1). Catalysed by acetyl-CoA synthetase: IL334_007516 (87959646).
- Propionyladenylate <=> Propanoate. ATP + Propanoate <=> Diphosphate + Propionyladenylate (R01354, EC 6.2.1.1). Catalysed by acetyl-CoA synthetase: IL334_007516.
- Thiamin diphosphate + 2-Oxobutanoate => 2-(alpha-Hydroxypropyl)thiamine diphosphate. 2-Oxobutanoate + Thiamin diphosphate <=> 2-(alpha-Hydroxypropyl)thiamine diphosphate + CO2 (R10996, EC 1.2.4.4). Catalysed by 2-oxoisovalerate dehydrogenase E1 component subunit alpha: IL334_006589 (87958719); 2-oxoisovalerate dehydrogenase E1 component subunit beta: IL334_003487 (87955618).
- 2-(alpha-Hydroxypropyl)thiamine diphosphate + Enzyme N6-(lipoyl)lysine <=> Enzyme N6-(S-propyldihydrolipoyl)lysine + Thiamin diphosphate (R10997, EC 1.2.4.4). Catalysed by 2-oxoisovalerate dehydrogenase E1 component subunit alpha: IL334_006589; 2-oxoisovalerate dehydrogenase E1 component subunit beta: IL334_003487.
- Enzyme N6-(S-propyldihydrolipoyl)lysine => Enzyme N6-(dihydrolipoyl)lysine + Propanoyl-CoA. Propanoyl-CoA + Enzyme N6-(dihydrolipoyl)lysine <=> CoA + Enzyme N6-(S-propyldihydrolipoyl)lysine (R10998, EC 2.3.1.168). Catalysed by 2-oxoisovalerate dehydrogenase E2 component (dihydrolipoyl transacylase): IL334_000129 (87952260).
- Enzyme N6-(dihydrolipoyl)lysine => Enzyme N6-(lipoyl)lysine. Enzyme N6-(dihydrolipoyl)lysine + NAD+ <=> Enzyme N6-(lipoyl)lysine + NADH + H+ (R07618, EC 1.8.1.4). Catalysed by dihydrolipoyl dehydrogenase: IL334_001953 (87954084).
- Propanoate <=> Propanoyl phosphate. ATP + Propanoate <=> ADP + Propanoyl phosphate (R01353, EC 2.7.2.1). Catalysed by acetate kinase: IL334_004947 (87957078).
- beta-Alanine <=> 3-Oxopropanoate. beta-Alanine + 2-Oxoglutarate <=> 3-Oxopropanoate + L-Glutamate (R00908, EC 2.6.1.19). Catalysed by 4-aminobutyrate aminotransferase: IL334_000986 (87953117), IL334_001846 (87953977); 4-aminobutyrate aminotransferase / (S)-3-amino-2-methylpropionate transaminase: IL334_006524 (87958654).
- Acetyl-CoA => Malonyl-CoA. ATP + Acetyl-CoA + HCO3- <=> ADP + Orthophosphate + Malonyl-CoA (R00742, EC 6.4.1.2). Catalysed by acetyl-CoA carboxylase / biotin carboxylase 1: IL334_006213 (87958343).
- (S)-Methylmalonate semialdehyde => Propanoyl-CoA. (S)-Methylmalonate semialdehyde + CoA + NAD+ <=> Propanoyl-CoA + CO2 + NADH + H+ (R00935, EC 1.2.1.27). Catalysed by malonate-semialdehyde dehydrogenase (acetylating) / methylmalonate-semialdehyde dehydrogenase: IL334_007146.
- Succinate <=> Succinyl-CoA. GTP + Succinate + CoA <=> GDP + Orthophosphate + Succinyl-CoA (R00432, EC 6.2.1.4). Catalysed by succinyl-CoA synthetase alpha subunit: IL334_005622 (87957753); succinyl-CoA synthetase beta subunit: IL334_007523 (87959653).

This pathway is Propanoate metabolism - Kwoniella shivajii.
KEGG pathway ksh00640
Class: Metabolism > Carbohydrate metabolism
